L-lysine biosynthesis via DAP pathway in Neisseria animaloris

Class: Amino-acid biosynthesis. Proteins placed by automatic annotation (unreviewed entries).

Sub-pathway: (S)-tetrahydrodipicolinate from L-aspartate
Step 1 of 4: aspartate kinase (EC 2.7.2.4). Genes: lysC (NCTC12227_00248, A0A3S5BPK3)
  L-aspartate + ATP = 4-phospho-L-aspartate + ADP [RHEA:23776]
Step 2 of 4: aspartate-semialdehyde dehydrogenase (EC 1.2.1.11). Genes: asd (NCTC12227_02063, A0A3S4YC47)
  L-aspartate 4-semialdehyde + phosphate + NADP(+) = 4-phospho-L-aspartate + NADPH + H(+) [RHEA:24284]
Step 3 of 4: 4-hydroxy-tetrahydrodipicolinate synthase (EC 4.3.3.7). Genes: dapA (NCTC12227_00386, A0A3S4ZB70)
  L-aspartate 4-semialdehyde + pyruvate = (2S,4S)-4-hydroxy-2,3,4,5-tetrahydrodipicolinate + H2O + H(+) [RHEA:34171]
Step 4 of 4: 4-hydroxy-tetrahydrodipicolinate reductase (EC 1.17.1.8). Genes: dapB (NCTC12227_01566, A0A448UD25)
  (S)-2,3,4,5-tetrahydrodipicolinate + NADP(+) + H2O = (2S,4S)-4-hydroxy-2,3,4,5-tetrahydrodipicolinate + NADPH + H(+) [RHEA:35331]
  (S)-2,3,4,5-tetrahydrodipicolinate + NAD(+) + H2O = (2S,4S)-4-hydroxy-2,3,4,5-tetrahydrodipicolinate + NADH + H(+) [RHEA:35323]

Sub-pathway: LL-2,6-diaminopimelate from (S)-tetrahydrodipicolinate (succinylase route)
Step 1 of 3: 2,3,4,5-tetrahydropyridine-2,6-dicarboxylate N-succinyltransferase (EC 2.3.1.117). Genes: dapD (NCTC12227_01562, A0A448UD26)
  (S)-2,3,4,5-tetrahydrodipicolinate + succinyl-CoA + H2O = (S)-2-succinylamino-6-oxoheptanedioate + CoA [RHEA:17325]
Step 3 of 3: succinyl-diaminopimelate desuccinylase (EC 3.5.1.18). Genes: dapE (NCTC12227_01353, A0A3S5A4B0)
  N-succinyl-(2S,6S)-2,6-diaminopimelate + H2O = (2S,6S)-2,6-diaminopimelate + succinate [RHEA:22608]

Sub-pathway: DL-2,6-diaminopimelate from LL-2,6-diaminopimelate
Step 1 of 1: diaminopimelate epimerase (EC 5.1.1.7). Genes: dapF (NCTC12227_00893, A0A3S4YQR2)
  (2S,6S)-2,6-diaminopimelate = meso-2,6-diaminopimelate [RHEA:15393]

Sub-pathway: L-lysine from DL-2,6-diaminopimelate
Step 1 of 1: diaminopimelate decarboxylase (EC 4.1.1.20). Genes: lysA (NCTC12227_01851, A0A448UDX2)
  meso-2,6-diaminopimelate + H(+) = L-lysine + CO2 [RHEA:15101]
